Complex: Predicted complex CA10-NRBP2-SH2B3-TSC22D1 and others
Organism: Homo sapiens
Complex Portal accession: CPX-14580

Components:
- TSC22D2 (TSC22 domain family protein 2, UniProt O75157)
- TSC22D1 (TSC22 domain family protein 1, UniProt Q15714)
- TSC22D3 (TSC22 domain family protein 3, UniProt Q99576)
- CA10 (Carbonic anhydrase-related protein 10, UniProt Q9NS85)
- NRBP2 (Nuclear receptor-binding protein 2, UniProt Q9NSY0)
- SH2B3 (SH2B adapter protein 3, UniProt Q9UQQ2)
- TSC22D4 (TSC22 domain family protein 4, UniProt Q9Y3Q8)

hu.MAP: huMAP3_09857.1
Evidence: machine learning method evidence used in automatic assertion (ECO:0008004)